Protoheme biosynthesis in Paracoccus limosus

Class: Porphyrin-containing compound metabolism. Proteins placed by automatic annotation (unreviewed entries).

Sub-pathway: protoheme from protoporphyrin-IX
Step 1 of 1: protoporphyrin ferrochelatase (EC 4.98.1.1); coproporphyrin ferrochelatase (EC 4.99.1.9). Genes: hemH (GL279_02065, A0A844H1P2)
  heme b + 2 H(+) = protoporphyrin IX + Fe(2+) [RHEA:22584]
  Fe-coproporphyrin III + 2 H(+) = coproporphyrin III + Fe(2+) [RHEA:49572]
